Organism: Fragaria vesca
Source: MapMan bin assignment (PLAZA 5.0)

MIP family (37):
FvH4_7g19490, FvH4_6g48580, FvH4_3g34940, FvH4_5g02630, FvH4_6g48560, FvH4_6g00600, FvH4_6g43030, FvH4_1g24870, FvH4_3g07090, FvH4_6g16770, FvH4_7g14430, FvH4_3g32260, FvH4_7g24120, FvH4_6g15840, FvH4_1g11250, FvH4_5g10070, FvH4_6g28790, FvH4_5g19110, FvH4_4g32440, FvH4_2g35700, FvH4_6g48510, FvH4_6g15820, FvH4_6g07990, FvH4_6g39890, FvH4_2g15440,
FvH4_7g21520, FvH4_5g18640, FvH4_6g08000, FvH4_7g27390, FvH4_6g43020, FvH4_3g07071, FvH4_6g48500, FvH4_7g03120, FvH4_4g14730, FvH4_2g02190, FvH4_5g37280, FvH4_6g31970

Anion channel (3):
FvH4_7g30640, FvH4_7g30630, FvH4_5g01000

Anion channel (17):
FvH4_2g23710, FvH4_3g26440, FvH4_3g26490, FvH4_3g26520, FvH4_3g26530, FvH4_4g16071, FvH4_4g27680, FvH4_4g27691, FvH4_4g27693, FvH4_5g03620, FvH4_5g11291, FvH4_5g12020, FvH4_5g12330, FvH4_5g21690, FvH4_6g20330, FvH4_6g51850, FvH4_6g51860

Copper cation channel (4):
FvH4_2g30830, FvH4_3g37240, FvH4_6g12620, FvH4_6g12630

Magnesium cation transporter (1):
FvH4_6g16280

Calcium-dependent anion channel (1):
FvH4_6g32880

MCU calcium uniporter complex (4):
FvH4_1g14090, FvH4_2g28590, FvH4_2g40260, FvH4_3g41270

Fluoride anion export channel (2):
FvH4_2g26430, FvH4_2g13600

Mechanosensitive ion channel (1):
FvH4_2g24180

VIC superfamily (72):
FvH4_1g00870 FvH4_1g03960 FvH4_1g07351 FvH4_1g11800 FvH4_1g17020 FvH4_1g21570 FvH4_1g21600 FvH4_1g22250 FvH4_1g26310 FvH4_1g30020 FvH4_2g29700 FvH4_2g30280 FvH4_2g36500 FvH4_2g36620 FvH4_3g00500 FvH4_3g05120 FvH4_3g05650 FvH4_3g06210 FvH4_3g12120 FvH4_3g21060 FvH4_3g29400 FvH4_3g29410 FvH4_3g31830 FvH4_4g02230 FvH4_4g04180
FvH4_4g09800 FvH4_4g10120 FvH4_4g14360 FvH4_4g19150 FvH4_5g05660 FvH4_5g17700 FvH4_5g18080 FvH4_5g28980 FvH4_6g13561 FvH4_6g13590 FvH4_6g13800 FvH4_6g13870 FvH4_6g15980 FvH4_6g26000 FvH4_6g26210 FvH4_6g28560 FvH4_6g38350 FvH4_6g44780 FvH4_6g47520 FvH4_6g50510 FvH4_7g13020 FvH4_7g13270 FvH4_7g13280 FvH4_7g14580 FvH4_7g15084
FvH4_7g16300 FvH4_7g18690 FvH4_7g20030 FvH4_7g20190 FvH4_7g20510 FvH4_7g20670 FvH4_7g20690 FvH4_7g20710 FvH4_7g20740 FvH4_7g26890 FvH4_7g31200 FvH4_7g31201 FvH4_7g31300 FvH4_7g31310 FvH4_7g31330 FvH4_7g31840 FvH4_7g31850 FvH4_7g31861 FvH4_7g31930 FvH4_7g31940 FvH4_7g31950 FvH4_7g32171

CorA family (14):
FvH4_2g03580, FvH4_3g06290, FvH4_1g24850, FvH4_4g02330, FvH4_5g28740, FvH4_2g22450, FvH4_6g28490, FvH4_2g22410, FvH4_2g11180, FvH4_3g30160, FvH4_2g22370, FvH4_3g18840, FvH4_6g38330, FvH4_4g30000

AMT family (9):
FvH4_2g29590, FvH4_4g05160, FvH4_6g01460, FvH4_3g38461, FvH4_2g20250, FvH4_6g11040, FvH4_1g25720, FvH4_1g10970, FvH4_5g30820

Mechanosensitive ion channel (11):
FvH4_1g08260, FvH4_1g19670, FvH4_2g15780, FvH4_2g31211, FvH4_2g31220, FvH4_2g31230, FvH4_2g31240, FvH4_2g37870, FvH4_3g39430, FvH4_5g35370, FvH4_7g15010

Mechanosensitive cation channel (1):
FvH4_1g11310

Calcium-permeable channel (11):
FvH4_2g32460, FvH4_6g42670, FvH4_2g23940, FvH4_5g23560, FvH4_7g02530, FvH4_6g47900, FvH4_3g01541, FvH4_3g01530, FvH4_4g30740, FvH4_1g11170, FvH4_3g04980

Chloride anion channel (1):
FvH4_7g14170

Ligand-gated cation channel (56):
FvH4_7g27980, FvH4_1g10191, FvH4_2g37150, FvH4_2g37131, FvH4_2g37130, FvH4_1g10210, FvH4_5g23851, FvH4_7g27990, FvH4_2g11260, FvH4_1g06680, FvH4_3g08211, FvH4_3g32961, FvH4_2g11310, FvH4_1g23730, FvH4_3g22810, FvH4_3g18830, FvH4_2g16810, FvH4_7g07830, FvH4_5g25730, FvH4_7g09130, FvH4_7g28010, FvH4_2g31980, FvH4_2g37160, FvH4_4g31991, FvH4_5g23850,
FvH4_2g37161, FvH4_1g04600, FvH4_2g37191, FvH4_2g37140, FvH4_5g21700, FvH4_2g34370, FvH4_6g43291, FvH4_3g32960, FvH4_1g04591, FvH4_7g07820, FvH4_5g13460, FvH4_6g43290, FvH4_3g22781, FvH4_3g22790, FvH4_2g37181, FvH4_2g11340, FvH4_3g08210, FvH4_7g07770, FvH4_2g11280, FvH4_3g08220, FvH4_2g37163, FvH4_4g08410, FvH4_2g11331, FvH4_2g34350, FvH4_1g10192,
FvH4_2g31990, FvH4_2g11350, FvH4_6g06360, FvH4_2g37170, FvH4_6g22211, FvH4_4g31990

MapMan bin: Solute transport > channels
Identifier: 24.3
Parent bin: Solute transport
Child terms with annotated genes: Solute transport > channels > MIP family (37); Solute transport > channels > anion channel (SLAC) (3); Solute transport > channels > anion channel (QUAC/ALMT) (17); Solute transport > channels > copper cation channel (COPT) (4); Solute transport > channels > magnesium cation transporter (MMgT) (1); Solute transport > channels > calcium-dependent anion channel (Ca-ClC) (1); Solute transport > channels > MCU calcium uniporter complex (4); Solute transport > channels > fluoride anion export channel (FEX) (2); Solute transport > channels > mechanosensitive ion channel (Piezo) (1); Solute transport > channels > VIC superfamily (72); Solute transport > channels > CorA family (14); Solute transport > channels > AMT family (9); Solute transport > channels > mechanosensitive ion channel (MSL) (11); Solute transport > channels > mechanosensitive cation channel (MCA) (1); Solute transport > channels > calcium-permeable channel (OSCA) (11); Solute transport > channels > chloride anion channel (VCCN) (1); Solute transport > channels > ligand-gated cation channel (GLR) (56)
